L-isoleucine biosynthesis in Lachancea dasiensis

Class: Amino-acid biosynthesis. Proteins placed by automatic annotation (unreviewed entries).

Sub-pathway: 2-oxobutanoate from L-threonine
Step 1 of 1: threonine ammonia-lyase (EC 4.3.1.19). Genes: LADA_0D08702G (A0A1G4J716)
  L-threonine = 2-oxobutanoate + NH4(+) [RHEA:22108]

Sub-pathway: L-isoleucine from 2-oxobutanoate
Step 1 of 4: acetolactate synthase (EC 2.2.1.6). Genes: LADA_0G09692G (A0A1G4JUH6)
  2 pyruvate + H(+) = (2S)-2-acetolactate + CO2 [RHEA:25249]
Step 2 of 4: ketol-acid reductoisomerase (NADP(+)) (EC 1.1.1.86); ketol-acid reductoisomerase [NAD(P)(+)] (EC 1.1.1.383). Genes: LADA_0F06810G (A0A1G4JJZ5)
  (2R)-2,3-dihydroxy-3-methylbutanoate + NADP(+) = (2S)-2-acetolactate + NADPH + H(+) [RHEA:22068]
  (2R,3R)-2,3-dihydroxy-3-methylpentanoate + NADP(+) = (S)-2-ethyl-2-hydroxy-3-oxobutanoate + NADPH + H(+) [RHEA:13493]
Step 3 of 4: dihydroxy-acid dehydratase (EC 4.2.1.9). Genes: LADA_0F09802G (A0A1G4JLB9)
  (2R)-2,3-dihydroxy-3-methylbutanoate = 3-methyl-2-oxobutanoate + H2O [RHEA:24809]
  (2R,3R)-2,3-dihydroxy-3-methylpentanoate = (S)-3-methyl-2-oxopentanoate + H2O [RHEA:27694]

Not placed at a step:
Other members. Genes: LADA_0H16006G (A0A1G4K524)
